MapMan bin: Protein biosynthesis > organelle machinery > mitochondrial ribosome > large ribosomal subunit proteome > component mtRPL13
Species: Glycine max
Database: MapMan bin assignment (PLAZA 5.0)
Identifier: 17.7.1.1.12
Parent bin: Protein biosynthesis > organelle machinery > mitochondrial ribosome > large ribosomal subunit proteome

Genes assigned to this bin (3):
- LOC100499790 (uncharacterized LOC100499790)
- LOC100799712 (50S ribosomal protein L13-like)
- LOC100806854 (50S ribosomal protein L13)
